Phosphatidylglycerol biosynthesis in Humidesulfovibrio mexicanus

Class: Phospholipid metabolism. Proteins placed by automatic annotation (unreviewed entries).

Other members. Genes: SAMN04488503_0101 (A0A239D3S0)
